Nutrient uptake > metal homeostasis > iron > chelation-based strategy uptake > iron-mobilizing coumarin biosynthesis
Fragaria vesca, MapMan bin assignment (PLAZA 5.0)

Identifier: 25.4.2.2.3
Parent bin: Nutrient uptake > metal homeostasis > iron > chelation-based strategy uptake
Child terms with annotated genes: Nutrient uptake > metal homeostasis > iron > chelation-based strategy uptake > iron-mobilizing coumarin biosynthesis > feruloyl-CoA 6-hydroxylase (1); Nutrient uptake > metal homeostasis > iron > chelation-based strategy uptake > iron-mobilizing coumarin biosynthesis > scopoletin 8-hydroxylase (1)

Nutrient uptake > metal homeostasis > iron > chelation-based strategy uptake > iron-mobilizing coumarin biosynthesis > feruloyl-CoA 6-hydroxylase (1):
- FvH4_3g45310

Nutrient uptake > metal homeostasis > iron > chelation-based strategy uptake > iron-mobilizing coumarin biosynthesis > scopoletin 8-hydroxylase (1):
- FvH4_3g15580
